One subsystem of EMBL GEMs Shimia marina CECT 7688, a genome-scale metabolic model of Shimia marina CECT 7688: 11 reactions and 8 genes.
The model file names no subsystems; reactions are grouped by the subsystem or pathway that their identifiers have in BiGG, VMH, KEGG or MetaCyc, so a group may be only a fragment of its pathway.

- L-Arginine + H2O => Urea + L Ornithine in the cytosol. Arginase (EC 3.5.3.1), encoded by WP_058241005.1.
- Carbamoyl phosphate + L Ornithine <=> L-Citrulline + H+ + Phosphate in the cytosol. Ornithine carbamoyltransferase (EC 2.1.3.3), encoded by WP_058241336.1.
- (R)-2,3-Dihydroxy-3-methylpentanoate => H2O + R 2 Oxo 3 methylpentanoate in the cytosol. Dihydroxy acid dehydratase  2 3 dihydroxy 3 methylpentanoate, no gene assigned.
- H2O + L-Isoleucine + NAD+ <=> H+ + NADH + Ammonium + R 2 Oxo 3 methylpentanoate in the cytosol. Isoleucine dehydrogenase (EC 1.4.1.20, 1.4.1.9), encoded by WP_058238745.1.
- L-Glutamate + 3-(Imidazol-4-yl)-2-oxopropyl phosphate => 2-Oxoglutarate + H+ + L-Histidinol phosphate in the cytosol. Histidinol phosphate transaminase (EC 2.6.1.9), encoded by WP_058239576.1.
- H+ + H2O + 1-(5-Phosphoribosyl)-AMP => 1-(5-Phosphoribosyl)-5-[(5-phosphoribosylamino)methylideneamino]imidazole-4-carboxamide in the cytosol. Phosphoribosyl AMP cyclohydrolase (EC 3.5.4.19), encoded by WP_058240292.1.
- L-Cysteine + H2O => H+ + Hydrogen sulfide + Ammonium + Pyruvate in the cytosol. Tryptophanase  L cysteine (EC 4.4.1.1, 4.4.1.28, 4.4.1.8), encoded by WP_058239653.1.
- Reduced thioredoxin + L methionine R oxide => H2O + L-Methionine + Oxidized thioredoxin in the cytosol. L methionine R oxide reductase  trdrd, encoded by WP_058238647.1.
- Hydrogen peroxide + L-Methionine => H2O + L methionine R oxide in the cytosol. L methionine R oxide  H2O2, encoded by WP_058238647.1.
- Hydrogen peroxide + L-Methionine => H2O + L Methionine S oxide in the cytosol. L methionine S oxide reductase  H2O2, encoded by WP_058239008.1.
- Reduced thioredoxin + L Methionine S oxide => H2O + L-Methionine + Oxidized thioredoxin in the cytosol. L methionine S oxide reductase  trdrd (EC 1.8.4.13, 1.8.4.14), encoded by WP_058239008.1.

Subsystem: Amino acids and related molecules